Organism: Zea mays NC350
Source: MaizeGDB_E2P2_NC350 E2P2 pathway table (computationally predicted pathway/genome database)

Reactions in order:
1. UDP + a reduced thioredoxin => dUDP + an oxidized thioredoxin + H2O (EC 1.17.4.1)
   enzyme: ribonucleoside-diphosphate reductase, encoded by Zm00036ab080780, Zm00036ab280430, Zm00036ab289440, Zm00036ab386590, Zm00036ab390840, Zm00036ab426690
2. ATP + dUDP => ADP + dUTP (EC 2.7.4.6)
   no enzyme is linked to this step in the database
3. dUTP + H2O => H+ + dUMP + diphosphate (EC 3.6.1.23, 3.6.1.9)
   enzyme: dUTP diphosphatase, encoded by Zm00036ab054070
4. a 5,10-methylenetetrahydrofolate + dUMP => dTMP + a 7,8-dihydrofolate (EC 2.1.1.45)
   enzyme: thymidylate synthase, encoded by Zm00036ab027530, Zm00036ab059110, Zm00036ab115970, Zm00036ab174910, Zm00036ab185490, Zm00036ab286730
5. ATP + dTMP => ADP + dTDP (EC 2.7.4.12, 2.7.4.13, 2.7.4.9)
   no enzyme is linked to this step in the database
6. ATP + dTDP => ADP + dTTP (EC 2.7.4.6)
   enzyme: nucleoside-diphosphate kinase, encoded by Zm00036ab024120, Zm00036ab084440, Zm00036ab170910, Zm00036ab187980, Zm00036ab306970, Zm00036ab355720, Zm00036ab422480, Zm00036ab422650
7. H2O + CTP => H+ + phosphate + CDP (EC 3.6.1.15)
   enzyme: nucleoside-triphosphate phosphatase, encoded by Zm00036ab002630, Zm00036ab018920, Zm00036ab042570, Zm00036ab242180, Zm00036ab402630, Zm00036ab402660
8. CDP + a reduced thioredoxin => dCDP + an oxidized thioredoxin + H2O (EC 1.17.4.1)
   no enzyme is linked to this step in the database
9. ATP + dCDP => ADP + dCTP (EC 2.7.4.6)
   enzyme: nucleoside-diphosphate kinase, encoded by Zm00036ab024120, Zm00036ab084440, Zm00036ab170910, Zm00036ab187980, Zm00036ab306970, Zm00036ab355720, Zm00036ab422480, Zm00036ab422650

Genes (27): Zm00036ab080780, Zm00036ab280430, Zm00036ab289440, Zm00036ab386590, Zm00036ab390840, Zm00036ab426690, Zm00036ab054070, Zm00036ab027530, Zm00036ab059110, Zm00036ab115970, Zm00036ab174910, Zm00036ab185490, Zm00036ab286730, Zm00036ab024120, Zm00036ab084440, Zm00036ab170910, Zm00036ab187980, Zm00036ab306970, Zm00036ab355720, Zm00036ab422480, Zm00036ab422650, Zm00036ab002630, Zm00036ab018920, Zm00036ab042570, Zm00036ab242180, Zm00036ab402630, Zm00036ab402660

This is the pathway pyrimidine deoxyribonucleotides de novo biosynthesis I

Identifier: PWY-7184
Pathway class: Metabolic Clusters; Pyrimidine Deoxyribonucleotide De Novo Biosynthesis
Part of: superpathway of pyrimidine deoxyribonucleotides de novo biosynthesis (E. coli)
Evidence in the reference record: experimental

Summary (from the reference record of this pathway):
General Background Pyrimidine and purine nucleoside triphosphates are the activated precursors of DNA and RNA. The pyrimidine deoxyribonucleoside triphosphates dCTP and dTTP are incorporated into DNA while the ribonucleoside triphosphates CTP and UTP are incorporated into RNA. In addition, their diphosphates form activated derivatives of other molecules, such as UDP-α-D-glucose, CMP-3-deoxy-β-D-manno-octulosonate and dTDP-α-D-fucopyranose, for use in biosynthesis of polysaccharides, glycoproteins and phospholipids [PMID 9576794, 12369616, 16024685, 16669783]. In addition to de novo biosynthesis, salvage pathways reutilize exogenous free bases and nucleosides and some of the resulting pyrimidine nucleotides can enter the de novo biosynthesis pathways (see pyrimidine ribonucleosides salvage I, pyrimidine nucleobases salvage I and pyrimidine deoxyribonucleosides salvage). The de novo biosynthetic pathways consume relatively large amounts of high energy phosphate and reducing power, and thus organisms prefer to use salvage pathways when possible. However, the de novo biosynthetic pathways are necessary when exogenous precursors are limiting. In order to conserve resources, the de novo pathways are regulated both by allosteric enzymes and at the gene expression level. These essential, evolutionarily conserved biosynthetic and salvage pathways are found in both prokaryotes and eukaryotes. About This Pathway The pathway shown here illustrates the most common route in which pyrimidine ribonucleotides (CDP and UDP) are converted to their corresponding deoxyribonucleotides, and the DNA-specific thymine deoxyribonucleoside triphosphate dTTP is formed. It is found in archaea, bacteria, fungi, plants and animals. Deoxyribonucleotides are synthesized by reduction of ribonucleotides at the C2' position, which in this pathway is catalyzed by the rate-limiting enzyme EC 1.17.4.1, ribonucleoside-diphosphate reductase. Since this enzyme, which plays a central role in DNA replication and repair, can only perform the reduction of nucleoside-diphosphates, the conversion of the product of de novo biosynthesis, UMP, to a deoxyuridine form requires phosphorylation to UDP followed by reduction to dUDP. Likewise, reduction of the first cytidine-nucleotide that is formed de novo, CTP, to a deoxycytidine form requires dephosphorylation to CDP followed by reduction to dCDP. Formation of the DNA-specific end product dTTP requires reductive methylation of dUMP to dTMP by 5,10-methylenetetrahydropteroyl mono-L-glutamate catalyzed by thymidylate synthase, EC 2.1.1.45 (some organisms have an alternative enzyme, as described in pyrimidine deoxyribonucleotides de novo biosynthesis III). The enzyme only accepts the mono-phosphorylated form dUMP. Thus, the first deoxyuridine nucleotide that is formed, dUDP, needs to be converted to the monophosphate form before it can be reduced/methylated. This is achieved in two steps - phosphorylation to dUTP, followed by the removal of a diphosphate group, resulting in dUMP. Once dTMP is formed, two phosphorylations follow to form dTTP. The first step is catalyzed by the highly specific thymidylate kinase, while the second step is catalyzed by the broad substrate range enzyme nucleoside diphosphate kinase. In organisms that contain the enzyme dCTP deaminase (EC 3.5.4.13"), a second route forms dUMP from dCDP (see pyrimidine deoxyribonucleotides de novo biosynthesis II).
